Protein translocation > peroxisome > PEX19 insertion system > chaperone component PEX19
Setaria italica, MapMan bin assignment (PLAZA 5.0)

Identifier: 23.4.2.1
Parent bin: Protein translocation > peroxisome > PEX19 insertion system

Genes assigned to this bin (1):
- Seita.1G261900
